Organism: Trochodendron aralioides
Source: MapMan bin assignment (PLAZA 5.0)

Genes assigned to this bin (2):
- TAR375G0204
- TAR352G0004

MapMan bin: Phytohormone action > strigolactone > biosynthesis > carotenoid cleavage dioxygenase (CCD7)
Identifier: 11.9.1.2
Parent bin: Phytohormone action > strigolactone > biosynthesis
